Inorganic Ion Transport and Metabolism in Halobacillus halophilus DSM 2266 type strain DSM 2266
Subsystem of EMBL GEMs Halobacillus halophilus DSM 2266 type strain DSM 2266, a genome-scale metabolic model of Halobacillus halophilus DSM 2266 type strain DSM 2266. It holds 27 reactions and 15 genes.
The model file names no subsystems; reactions are grouped by the subsystem or pathway that their identifiers have in BiGG, VMH, KEGG or MetaCyc, so a group may be only a fragment of its pathway.

reaction | equation | compartment | EC | gene rule | PMID
CAt6pp: Calcium / sodium antiporter (1:1) | Calcium [cytosol] + Sodium [periplasm] ⇌ Sodium [cytosol] + Calcium [periplasm] | several | - | WP_014642696.1 or WP_014643656.1 | -
CLt3_2pp: Chloride transport out via proton antiport (2:1) (periplasm) | H+ [cytosol] + 2 Chloride [periplasm] → 2 Chloride [cytosol] + H+ [periplasm] | several | - | - | -
FE2abcpp: Iron (II) transport via ABC system (periplasm) | ATP [cytosol] + H2O [cytosol] + Fe2+ [periplasm] → ADP [cytosol] + Fe2+ [cytosol] + H+ [cytosol] + Phosphate [cytosol] | several | - | WP_014643888.1 | -
FE2t2pp: Iron (II) transport in via proton symport (periplasm) | Fe2+ [periplasm] + H+ [periplasm] → Fe2+ [cytosol] + H+ [cytosol] | several | - | WP_014641854.1 | -
FE2tpp: Iron (+2) transport in via permease (no H+) | Fe2+ [periplasm] → Fe2+ [cytosol] | several | - | WP_014642885.1 | -
FE3abcpp: Iron (III) transport via ABC system (periplasm to cytoplasm) | ATP [cytosol] + H2O [cytosol] + Fe3+ [periplasm] → ADP [cytosol] + Fe3+ [cytosol] + H+ [cytosol] + Phosphate [cytosol] | several | 3.6.3.30 | WP_014644993.1 and WP_014644994.1 and WP_014644995.1 | -
FEENTERabcpp: Fe-enterobactin transport via ABC system (periplasm) | ATP [cytosol] + H2O [cytosol] + Fe-enterobactin [periplasm] → ADP [cytosol] + Fe-enterobactin [cytosol] + H+ [cytosol] + Phosphate [cytosol] | several | 3.6.3.34 | - | -
FEENTERR2: Fe-enterobactin reduction (Fe(III)-unloading) | 2 Fe-enterobactin + Reduced FMN → 2 Enterochelin + 2 Fe2+ + FMN + 2 H+ | cytosol | - | - | -
FEENTERtex: Enterochelin transport (secretion periplasm) | Enterochelin [periplasm] + H+ [periplasm] → H+ [cytosol] + Enterochelin [extracellular space] | several | - | - | -
HG2abcpp: Mercury (Hg+2) ABC transporter (periplasm) | ATP [cytosol] + H2O [cytosol] + Hg2+ [cytosol] → ADP [cytosol] + H+ [cytosol] + Phosphate [cytosol] + Hg2+ [periplasm] | several | - | WP_014641490.1 | -
Kt3pp: Potassium transport out via proton antiport (periplasm) | Potassium [cytosol] + H+ [periplasm] → H+ [cytosol] + Potassium [periplasm] | several | - | WP_014642164.1 | -
MG2uabcpp: Magnesium (Mg+2) ABC transporter (ubtake, periplasm) | ATP [cytosol] + H2O [cytosol] + Magnesium [periplasm] → ADP [cytosol] + H+ [cytosol] + Magnesium [cytosol] + Phosphate [cytosol] | several | 3.6.3.2 | WP_014641389.1 or WP_014642667.1 | -
MN2tpp: Manganese transport in via permease (no H+) | Mn2+ [periplasm] → Mn2+ [cytosol] | several | - | WP_014642885.1 | -
MOBDabcpp: Molybdate transport via ABC system (periplasm) | ATP [cytosol] + H2O [cytosol] + Molybdate [periplasm] → ADP [cytosol] + H+ [cytosol] + Molybdate [cytosol] + Phosphate [cytosol] | several | 3.6.3.29 | - | -
NAt3pp: Sodium transport out via proton antiport (cytoplasm to periplasm) | Sodium [cytosol] + H+ [periplasm] → H+ [cytosol] + Sodium [periplasm] | several | - | WP_014642164.1 or WP_014642361.1 or WP_014642971.1 or WP_014644978.1 | -
NH4tpp: Ammonia reversible transport (periplasm) | Ammonium [periplasm] ⇌ Ammonium [cytosol] | several | - | none (spontaneous) | -
NI2abcpp: Nickle (Ni+2) ABC transporter (periplasm) | ATP [cytosol] + H2O [cytosol] + Nickel [cytosol] → ADP [cytosol] + H+ [cytosol] + Phosphate [cytosol] + Nickel [periplasm] | several | 3.6.3.24 | WP_014641490.1 | -
NO3t7pp: Nitrate transport in via nitrite antiport (periplasm) | Nitrite [cytosol] + Nitrate [periplasm] → Nitrate [cytosol] + Nitrite [periplasm] | several | - | - | -
SO4t2pp: Sulfate transport in via proton symport (periplasm to cytoplasm) | H+ [periplasm] + Sulfate [periplasm] → H+ [cytosol] + Sulfate [cytosol] | several | - | - | -
CD2abcpp: Cadmium (Cd+2) ABC transporter (periplasm) | ATP [cytosol] + Cadmium [cytosol] + H2O [cytosol] → ADP [cytosol] + H+ [cytosol] + Phosphate [cytosol] + Cadmium [periplasm] | several | 3.6.3.46 | WP_014641490.1 | -
CD2tpp: Cadmium (+2) transport in via permease (no H+) | Cadmium [periplasm] → Cadmium [cytosol] | several | - | WP_014642885.1 | -
COBALT2abcpp: Cobalt (Co+2) ABC transporter (periplasm) | ATP [cytosol] + Co2+ [cytosol] + H2O [cytosol] → ADP [cytosol] + H+ [cytosol] + Phosphate [cytosol] + Co2+ [periplasm] | several | - | WP_014641490.1 | -
COBALT2tpp: Cobalt transport in via permease (no H+) | Co2+ [periplasm] → Co2+ [cytosol] | several | - | WP_014642885.1 | -
CU2abcpp: Copper (Cu+2) ABC transporter (periplasm) | ATP [cytosol] + Cu2+ [cytosol] + H2O [cytosol] → ADP [cytosol] + H+ [cytosol] + Phosphate [cytosol] + Cu2+ [periplasm] | several | 3.6.3.4 | WP_014641490.1 | -
CU2tpp: Copper transport in via permease (no H+) | Cu2+ [periplasm] → Cu2+ [cytosol] | several | - | WP_014642885.1 | -
ZN2abcpp: Zinc (Zn+2) ABC transporter, efflux (periplasm) | ATP [cytosol] + H2O [cytosol] + Zinc [cytosol] → ADP [cytosol] + H+ [cytosol] + Phosphate [cytosol] + Zinc [periplasm] | several | 3.6.3.5 | WP_014641490.1 | -
ZN2tpp: Zinc transport in via permease (no H+) | Zinc [periplasm] → Zinc [cytosol] | several | - | WP_014642885.1 | -

Genes: WP_014642696.1, WP_014643656.1, WP_014641490.1, WP_014642885.1, WP_014643888.1, WP_014641854.1, WP_014644993.1, WP_014644994.1, WP_014644995.1, WP_014642164.1, WP_014641389.1, WP_014642667.1, WP_014642361.1, WP_014642971.1, WP_014644978.1